Tricarboxylic acid cycle in Secundilactobacillus silagincola

Class: Carbohydrate metabolism. Proteins placed by automatic annotation (unreviewed entries).

Sub-pathway: (S)-malate from fumarate
Step 1 of 1: fumarate hydratase (EC 4.2.1.2). Genes: fumC (IWT5_00148, A0A1Z5J054)
  (S)-malate = fumarate + H2O [RHEA:12460]
